AGORA2 Anaeroplasma bactoclasticum ATCC 27112: Aminosugar metabolism
Organism: Anaeroplasma bactoclasticum ATCC 27112
5 reactions and 6 genes.

reaction | equation | compartment | EC | gene rule | PMID
CDPGHL: CDPglucose 4,6-hydro-lyase | CDPglucose → CDP-4-dehydro-6-deoxy-D-glucose + H2O | cytosol | 4.2.1.45 | Anaeroplasma_bactoclasticum_ATCC_27112__.RAST.CDS.368 | -
GF6PTA: Glutamine-Fructose-6-Phosphate Transaminase | D-Fructose 6-phosphate + L-glutamine → D-Glucosamine 6-phosphate + L-glutamate | cytosol | 2.6.1.16 | Anaeroplasma_bactoclasticum_ATCC_27112__.RAST.CDS.366 | -
UAGDP: UDP-N-Acetylglucosamine Diphosphorylase | N-Acetyl-D-glucosamine 1-phosphate + H+ + UTP → Diphosphate + UDP-N-acetyl-alpha-D-glucosamine(2-) | cytosol | 2.7.7.23 | Anaeroplasma_bactoclasticum_ATCC_27112__.RAST.CDS.365 and unknown gene | -
UAG4E: UDP-N-Acetylglucosamine 4-Epimerase | UDP-N-acetyl-alpha-D-glucosamine(2-) ⇌ UDP-N-acetyl-D-galactosamine(2-) | cytosol | 5.1.3.7 | Anaeroplasma_bactoclasticum_ATCC_27112__.RAST.CDS.1791 or Anaeroplasma_bactoclasticum_ATCC_27112__.RAST.CDS.369 | -
UDPGALM: UDPgalactopyranose mutase | UDP-D-galactose(2-) → UDP-D-galacto-1,4-furanose | cytosol | 5.4.99.9 | Anaeroplasma_bactoclasticum_ATCC_27112__.RAST.CDS.375 | -